A KEGG organism pathway
Organism: Lentilactobacillus parabuchneri (Prokaryotes > Bacteria > Bacilli > Lentilactobacillus)
The steps and any description are KEGG's general ones. This genome's genes are matched to them by orthology.

## Reactions
- Daidzin => Daidzein. Daidzin + H2O <=> Daidzein + beta-D-Glucose (R13051, EC 3.2.1.21). Catalysed by beta-glucosidase: FAM21731_01066.
- Genistin => Genistein. Genistin + H2O <=> Genistein + beta-D-Glucose (R13052, EC 3.2.1.21). Catalysed by beta-glucosidase: FAM21731_01066.
- Rutin => Isoquercitrin. Rutin + H2O <=> Isoquercitrin + beta-L-Rhamnose (R13063, EC 3.2.1.40). Catalysed by alpha-L-rhamnosidase: FAM21731_01295.
- Isoquercitrin => Quercetin. Isoquercitrin + H2O <=> Quercetin + beta-D-Glucose (R13065, EC 3.2.1.21). Catalysed by beta-glucosidase: FAM21731_01066.
- Naringin => Naringenin 7-O-beta-D-glucoside. Naringin + H2O <=> Naringenin 7-O-beta-D-glucoside + beta-L-Rhamnose (R13064, EC 3.2.1.40). Catalysed by alpha-L-rhamnosidase: FAM21731_01295.
- Naringenin 7-O-beta-D-glucoside => Naringenin. Naringenin 7-O-beta-D-glucoside + H2O <=> Naringenin + beta-D-Glucose (R13081, EC 3.2.1.21). Catalysed by beta-glucosidase: FAM21731_01066.

Name of this pathway: Degradation of flavonoids - Lentilactobacillus parabuchneri
KEGG pathway lpar00946
Class: Metabolism > Biosynthesis of other secondary metabolites
